Pathway: Phenylalanine, tyrosine and tryptophan biosynthesis - Defluviitoga tunisiensis
KEGG pathway dtn00400
Organism: Defluviitoga tunisiensis (Prokaryotes > Bacteria > Thermotogota > Defluviitoga)
Genes are placed on KEGG's reference pathway by orthology. The organism may not use every step.
Class: Metabolism > Amino acid metabolism

Tryptophan biosynthesis, chorismate => tryptophan (module M00023, complete in this genome)
(1) Chorismate => Anthranilate. Chorismate + Ammonia <=> Anthranilate + Pyruvate + H2O (R00985, EC 4.1.3.27). Catalysed by anthranilate synthase component I: DTL3_1066; anthranilate synthase component II: DTL3_1065. Alternatively: Chorismate + L-Glutamine <=> Anthranilate + Pyruvate + L-Glutamate (R00986, EC 4.1.3.27). Catalysed by anthranilate synthase component I: DTL3_1066; anthranilate synthase component II: DTL3_1065.
(2) Anthranilate <=> N-(5-Phospho-D-ribosyl)anthranilate. N-(5-Phospho-D-ribosyl)anthranilate + Diphosphate <=> Anthranilate + 5-Phospho-alpha-D-ribose 1-diphosphate (R01073, EC 2.4.2.18). Catalysed by anthranilate phosphoribosyltransferase: trpD (DTL3_1064).
(3) N-(5-Phospho-D-ribosyl)anthranilate <=> 1-(2-Carboxyphenylamino)-1-deoxy-D-ribulose 5-phosphate (R03509, EC 5.3.1.24). Catalysed by phosphoribosylanthranilate isomerase: trpF (DTL3_1062).
(4) 1-(2-Carboxyphenylamino)-1-deoxy-D-ribulose 5-phosphate <=> Indoleglycerol phosphate. 1-(2-Carboxyphenylamino)-1-deoxy-D-ribulose 5-phosphate <=> Indoleglycerol phosphate + CO2 + H2O (R03508, EC 4.1.1.48). Catalysed by indole-3-glycerol phosphate synthase: trpC (DTL3_1063).
(5) Indoleglycerol phosphate <=> L-Tryptophan. L-Serine + Indoleglycerol phosphate <=> L-Tryptophan + D-Glyceraldehyde 3-phosphate + H2O (R02722, EC 4.2.1.20). Catalysed by tryptophan synthase alpha chain: trpA (DTL3_1060); tryptophan synthase beta chain: trpB (DTL3_1061).

Shikimate pathway, phosphoenolpyruvate + erythrose-4P => chorismate (module M00022, partly present)
(1) Phosphoenolpyruvate + D-Erythrose 4-phosphate => 2-Dehydro-3-deoxy-D-arabino-heptonate 7-phosphate. Phosphoenolpyruvate + D-Erythrose 4-phosphate + H2O <=> 2-Dehydro-3-deoxy-D-arabino-heptonate 7-phosphate + Orthophosphate (R01826, EC 2.5.1.54). Catalysed by 3-deoxy-7-phosphoheptulonate synthase: aroF (DTL3_1362).
(2) 2-Dehydro-3-deoxy-D-arabino-heptonate 7-phosphate => 3-Dehydroquinate. 2-Dehydro-3-deoxy-D-arabino-heptonate 7-phosphate <=> 3-Dehydroquinate + Orthophosphate (R03083, EC 4.2.3.4). Catalysed by 3-dehydroquinate synthase: DTL3_1867; shikimate kinase / 3-dehydroquinate synthase: aroKB (DTL3_1357).
(3) 3-Dehydroquinate <=> 3-Dehydroshikimate. 3-Dehydroquinate <=> 3-Dehydroshikimate + H2O (R03084, EC 4.2.1.10). Catalysed by 3-dehydroquinate dehydratase II: DTL3_1356.
(4) 3-Dehydroshikimate <=> Shikimate. Reaction R02413. No gene is listed for this step.
(5) Shikimate => Shikimate 3-phosphate. ATP + Shikimate <=> ADP + Shikimate 3-phosphate (R02412, EC 2.7.1.71). Catalysed by shikimate kinase / 3-dehydroquinate synthase: aroKB.
(6) Shikimate 3-phosphate <=> 5-O-(1-Carboxyvinyl)-3-phosphoshikimate. Phosphoenolpyruvate + Shikimate 3-phosphate <=> Orthophosphate + 5-O-(1-Carboxyvinyl)-3-phosphoshikimate (R03460, EC 2.5.1.19). Catalysed by 3-phosphoshikimate 1-carboxyvinyltransferase: aroA (DTL3_1360).
(7) 5-O-(1-Carboxyvinyl)-3-phosphoshikimate => Chorismate. 5-O-(1-Carboxyvinyl)-3-phosphoshikimate <=> Chorismate + Orthophosphate (R01714, EC 4.2.3.5). Catalysed by chorismate synthase: aroC (DTL3_1358).

Tyrosine biosynthesis, chorismate => HPP => tyrosine (module M00025, partly present)
(1) Chorismate <=> Prephenate (R01715, EC 5.4.99.5). Catalysed by chorismate mutase: DTL3_0470.
(2) Prephenate <=> 3-(4-Hydroxyphenyl)pyruvate. Prephenate + NAD+ <=> 3-(4-Hydroxyphenyl)pyruvate + CO2 + NADH + H+ (R01728, EC 1.3.1.12). Catalysed by prephenate dehydrogenase: DTL3_1361.
(3) 3-(4-Hydroxyphenyl)pyruvate <=> L-Tyrosine. L-Tyrosine + 2-Oxoglutarate <=> 3-(4-Hydroxyphenyl)pyruvate + L-Glutamate (R00734, EC 2.6.1.1, 2.6.1.9). Catalysed by aspartate aminotransferase: DTL3_0407, aspC (DTL3_1271); histidinol-phosphate aminotransferase: DTL3_0720.

Further reactions
Phenylpyruvate <=> L-Phenylalanine. L-Phenylalanine + 2-Oxoglutarate <=> Phenylpyruvate + L-Glutamate (R00694, EC 2.6.1.1, 2.6.1.9). Catalysed by aspartate aminotransferase: DTL3_0407, aspC; histidinol-phosphate aminotransferase: DTL3_0720.
Indoleglycerol phosphate <=> Indole. Indoleglycerol phosphate <=> Indole + D-Glyceraldehyde 3-phosphate (R02340, EC 4.2.1.20). Catalysed by tryptophan synthase alpha chain: trpA; tryptophan synthase beta chain: trpB.
Indole => L-Tryptophan. L-Serine + Indole <=> L-Tryptophan + H2O (R00674, EC 4.2.1.20). Catalysed by tryptophan synthase alpha chain: trpA; tryptophan synthase beta chain: trpB.

Compounds on the reference map, across all species
Phosphoenolpyruvate; L-Tryptophan; L-Phenylalanine; L-Tyrosine; Anthranilate; 5-Phospho-alpha-D-ribose 1-diphosphate; Phenylpyruvate; 3,4-Dihydroxybenzoate; Chorismate; Prephenate; D-Erythrose 4-phosphate; Quinate; D-Fructose 1,6-bisphosphate; L-Aspartate 4-semialdehyde; Indole; Shikimate; 3-Hydroxybenzoate; L-Arogenate; 3-Dehydroquinate; D-Fructose 1-phosphate; 3-(4-Hydroxyphenyl)pyruvate; 5-O-(1-Carboxyvinyl)-3-phosphoshikimate; 1-(2-Carboxyphenylamino)-1-deoxy-D-ribulose 5-phosphate; 3-Dehydroshikimate; Shikimate 3-phosphate; Indoleglycerol phosphate; N-(5-Phospho-D-ribosyl)anthranilate; 2-Dehydro-3-deoxy-D-arabino-heptonate 7-phosphate; 6-Deoxy-5-ketofructose 1-phosphate; 2-Amino-3,7-dideoxy-D-threo-hept-6-ulosonic acid; L-Homophenylalanine; 2-Oxo-4-phenylbutyric acid; 2-Benzylmalic acid; 3-Benzylmalic acid; (4R,5R)-4,5-Dihydroxycyclohexa-1(6),2-diene-1-carboxylate

Modules complete in this genome
Tryptophan biosynthesis, chorismate => tryptophan (M00023)

Related pathways
Glycolysis / Gluconeogenesis; Pentose phosphate pathway; Ubiquinone and other terpenoid-quinone biosynthesis; Tyrosine metabolism; Phenylalanine metabolism; Tryptophan metabolism; Carbon fixation by Calvin cycle; Folate biosynthesis
